Vesicle trafficking > Golgi-ER retrograde trafficking > vesicle tethering > COG tethering complex > component COG2
Oryza alta, MapMan bin assignment (PLAZA 5.0)

Identifier: 22.2.3.1.2
Parent bin: Vesicle trafficking > Golgi-ER retrograde trafficking > vesicle tethering > COG tethering complex

Genes assigned to this bin (2):
- GWHGAZTO027605
- GWHGAZTO077458
